Archaeosine-tRNA biosynthesis in Conexivisphaera calida

Class: tRNA modification. Proteins placed by automatic annotation (unreviewed entries).

Member: tRNA-guanine(15) transglycosylase (EC 2.4.2.48). Genes: tgtA (NAS2_1317, A0A4P2VP86)
  guanosine(15) in tRNA + 7-cyano-7-carbaguanine = 7-cyano-7-carbaguanosine(15) in tRNA + guanine [RHEA:43164]
